Hydroxycinnamic acid serotonin amides biosynthesis

Organism: Arachis hypogaea
Source: Plant Reactome R-AHY-1119344; GO: obsolete serotonin biosynthetic process from L-tryptophan (GO:0006587)

Inferred computationally, by protein orthology, from the curated rice pathway; names of forms and residue numbers follow that pathway's proteins.

Part of: Secondary metabolism

Steps:

Step 1. Aromatic-L-amino-acid decarboxylase
Reaction: L-Trp -> CO2 + tryptamine
Compartment: cytosol
Catalyst: Tryptophan decarboxylase, aromatic-L-amino-acid decarboxylase activity (EC 4.1.1.28)
Where:
  L-Trp = L-tryptophan zwitterion
  Tryptophan decarboxylase = any of Homologues of Tryptophan decarboxylase (LOC_OS05G43510.1), Homologues of Tryptophan decarboxylase (LOC_OS07G25590.1)
  Homologues of Tryptophan decarboxylase (LOC_OS05G43510.1) = any of arahy.Tifrunner.gnm2.ann2.Ah12g028900, LOC112733223, LOC112742213, LOC112737957, LOC112770115
  Homologues of Tryptophan decarboxylase (LOC_OS07G25590.1) = any of LOC112758797, LOC112695153
Leads on, in another pathway, to: Strictosidine synthase (in Secologanin and strictosidine biosynthesis); tryptamine+H2O+O2->ammonia+indole acetaldehyde+H2O2 (in IAA biosynthesis I); tryptamine+O2+NADPH->N-hydroxyl-tryptamine+H2O+NADP+ (in IAA biosynthesis I)

Participating genes (7): LOC112695153, LOC112733223, LOC112737957, LOC112742213, LOC112758797, LOC112770115, arahy.Tifrunner.gnm2.ann2.Ah12g028900